Gut microbiome atlas model msp_0834: Lysine degradation
Organism: unclassified Dialister (metagenomic species pangenome msp_0834)
3 reactions.
The model file names no subsystems; reactions are grouped by the subsystem or pathway that their identifiers have in BiGG, VMH, KEGG or MetaCyc, so a group may be only a fragment of its pathway.

1. 4-Trimethylammoniobutanal:NAD+ 1-oxidoreductase (rxn02350), EC 1.2.1.3, 1.2.1.47
   H2O + NAD + 4-Trimethylammoniobutanal → NADH + 2 H+ + gamma-butyrobetaine  (cytosol)

2. 5,10-Methylenetetrahydrofolate:glycine hydroxymethyltransferase (rxn02351), EC 2.1.2.1, 4.1.2.-
   Glycine + 4-Trimethylammoniobutanal ⇌ 3-Hydroxy-N6,N6,N6-trimethyl-L-lysine  (cytosol)

3. D-Lysine:2-oxocarboxylate aminotransferase (rxn11968), EC 2.6.1.21
   D-Lysine + 2-Oxo acid ⇌ H+ + 2-Oxo-6-aminocaproate + D-Amino acid  (cytosol)